One subsystem of EMBL GEMs Flavisolibacter ginsengisoli DSM 18119, a genome-scale metabolic model of Flavisolibacter ginsengisoli DSM 18119: 4 reactions and 2 genes.
The model file names no subsystems; reactions are grouped by the subsystem or pathway that their identifiers have in BiGG, VMH, KEGG or MetaCyc, so a group may be only a fragment of its pathway.

reaction | equation | compartment | EC | gene rule | PMID
Adenosine 5'-phosphosulfate reductase; | Adenosine 5'-phosphosulfate + Reduced thioredoxin => AMP + 2 H+ + Sulfite + Oxidized thioredoxin | cytosol | 1.8.4.10 | WP_072833874.1 | -
Thiosulfate Reductase | 2 Reduced glutathione + Thiosulfate <=> Oxidized glutathione + Hydrogen sulfide + Sulfite | cytosol | 2.8.1.3 | - | -
FMNH2 dependent monooxygenase | Reduced FMN + O2 + Taurine => Aminoacetaldehyde + FMN + H+ + H2O + Sulfite | cytosol | - | - | -
Aminoacetaldehyde oxidation | Aminoacetaldehyde + H2O + NAD+ => Glycine + 2 H+ + NADH | cytosol | - | WP_072835879.1 | -

Subsystem: Sulfur metabolism